Pyrimidine metabolism in Fusobacterium hwasookii ChDC F206
Subsystem of 1307443.5 (emmamglass/PATHGENN), a genome-scale metabolic model of Fusobacterium hwasookii ChDC F206. It holds 28 reactions and 32 genes.
The model file names no subsystems; reactions are grouped by the subsystem or pathway that their identifiers have in BiGG, VMH, KEGG or MetaCyc, so a group may be only a fragment of its pathway.
Identifiers like fhw:RN87_05205 are KEGG genes, often of other species, which seem to stand in for this genome's matching genes.

- Orotidylic acid + PPi + H+ <-> PRPP + Orotate in the cytosol. OPRT (EC 2.4.2.10), encoded by fhw:RN87_05205.
- Uracil + PRPP -> PPi + H+ + UMP in the cytosol. UMP diphosphorylase (EC 2.4.2.9), encoded by fhw:RN87_05140 or fnc:HMPREF0946_00039.
- ATP + H+ + UMP <-> ADP + UDP in the cytosol. Ump Kinase (EC 2.7.4.14, 2.7.4.22, 2.7.4.4), encoded by fhw:RN87_00665 or fhw:RN87_00575.
- NAD + S-Dihydroorotate <-> NADH + H+ + Orotate in the cytosol. (S)-Dihydroorotate:Nad+ Oxidoreductase (EC 1.3.1.14, 1.3.3.2), encoded by fpei:C4N17_05575 or oih:OB1493.
- dUTP + H2O -> dUMP + PPi + 2 H+ in the cytosol. Dutp Pyrophosphatase (EC 3.6.1.19, 3.6.1.23), encoded by ntr:B0W44_04475 or cst:CLOST_0588 or fhw:RN87_08070.
- ATP + H+ + dUMP <-> ADP + dUDP in the cytosol. ATP:dUMP phosphotransferase (EC 2.7.4.4, 2.7.4.9), encoded by fhw:RN87_10675.
- trdrd + UDP <-> dUDP + trdox + H2O in the cytosol. 2'-Deoxyuridine 5'-diphosphate:oxidized-thioredoxin (EC 1.17.4.1), encoded by fhw:RN87_02825 or fnt:HMPREF0405_00005 or psor:RSJ16_14285.
- CDP + trdrd <-> dCDP + H2O + trdox in the cytosol. 2'-Deoxycytidine diphosphate:oxidized-thioredoxin 2'-oxidoreductase (EC 1.17.4.1), encoded by fhw:RN87_02825 or fnt:HMPREF0405_00005 or psor:RSJ16_14285.
- dCMP + ATP + H+ <-> ADP + dCDP in the cytosol. Cytidylate Kinase (EC 2.7.4.14, 2.7.4.25), encoded by fhw:RN87_00575.
- NADPH + H+ + trdox <-> NADP + trdrd in the cytosol. Thioredoxin Reductase (Nadph) (EC 1.6.4.5, 1.8.1.9), encoded by elm:ELI_0642 or fhw:RN87_08630 or tsm:ASU32_13775 or fhw:RN87_01410.
- CTP + trdrd -> dCTP + H2O + trdox in the cytosol. 2'-Deoxyuridine 5'-Triphosphate:Oxydized-Thioredoxin 2'-Oxidoreductase (EC 1.17.4.2), no gene assigned.
- H2O + H+ + dCMP <-> NH3 + dUMP in the cytosol. Dcmp Aminohydrolase (EC 3.5.4.12), encoded by fhw:RN87_00530.
- 5-10-Methylenetetrahydrofolate + dUMP -> dTMP + Dihydrofolate in the cytosol. 5,10-Methylenetetrahydrofolate:dUMP C-methyltransferase (EC 2.1.1.45), encoded by fhw:RN87_10965.
- dTMP + ATP + H+ <-> dTDP + ADP in the cytosol. Thymidylate Kinase (EC 2.7.4.12, 2.7.4.13, 2.7.4.9), encoded by fhw:RN87_10675.
- ATP + dTDP -> TTP + ADP in the cytosol. Atp:Dtdp Phosphotransferase (EC 2.7.4.6), no gene assigned.
- H+ + Orotidylic acid -> UMP + CO2 in the cytosol. ODCase (EC 4.1.1.23), encoded by fne:FSDG_01797.
- 5-Methylcytosine + H2O + H+ <-> Thymine + NH3 in the cytosol. 5-Methylcytosine aminohydrolase (EC 3.5.4.1), encoded by loki:Lokiarch_40350.
- Cytosine + H2O + H+ -> Uracil + NH3 in the cytosol. Cytosine aminohydrolase (EC 3.5.4.1), encoded by loki:Lokiarch_40350.
- Deoxyuridine + Phosphate <-> Uracil + deoxyribose-1-phosphate in the cytosol. deoxyuridine:orthophosphate 2-deoxy-D-ribosyltransferase (EC 2.4.2.1, 2.4.2.23, 2.4.2.3), encoded by fhw:RN87_05250 or apv:Apar_0977.
- UTP + H2O + ATP + L-Glutamine -> ADP + Phosphate + L-Glutamate + CTP + 2 H+ in the cytosol. CTP synthase (EC 6.3.4.2), encoded by hhm:BN341_18130.
- ATP + NH3 + UTP -> ADP + Phosphate + CTP + 2 H+ in the cytosol. Utp:Ammonia Ligase (Adp-Forming) (EC 6.3.4.2), encoded by hhm:BN341_18130.
- Hydracrylic acid + NADP <-> 3-Oxopropanoate + NADPH + H+ in the cytosol. 3-Hydroxypropionate:Nadp+ Oxidoreductase (EC 1.1.1.-, 1.1.1.298), encoded by amyt:AMYT_0392 or fhw:RN87_04620.
- ATP + CMP + H+ <-> ADP + CDP in the cytosol. Cytidylate Kinase (EC 2.7.4.14, 2.7.4.25), encoded by fhw:RN87_00575.
- H2O + 2 ATP + L-Glutamine + H2CO3 -> 2 ADP + Phosphate + L-Glutamate + 2 H+ + Carbamoylphosphate in the cytosol. CARBPSYN-RXN (EC 6.3.5.5), encoded by fhw:RN87_05160 or fhw:RN87_05155.
- Carbamoylphosphate + L-Aspartate -> N-Carbamoyl-L-aspartate + Phosphate + H+ in the cytosol. ASPCARBTRANS-RXN (EC 2.1.3.2), encoded by fnt:HMPREF0405_01864.
- H+ + N-Carbamoyl-L-aspartate <-> S-Dihydroorotate + H2O in the cytosol. Dihydroorotase (EC 3.5.2.3), encoded by fhw:RN87_05150.
- 3-Ureidopropanoate + H2O + 2 H+ -> CO2 + NH3 + beta-Alanine in the cytosol. Beta-ureidopropionase (EC 3.5.1.6), encoded by rbn:RBXJA2T_00395.
- 3-Ureidoisobutyrate + H2O + 2 H+ -> L-3-Amino-isobutyrate + CO2 + NH3 in the cytosol. 3-Ureidoisobutyrate amidohydrolase (EC 3.5.1.6), encoded by rbn:RBXJA2T_00395.

Genes: fhw:RN87_05205, fhw:RN87_02825, fnt:HMPREF0405_00005, psor:RSJ16_14285, ntr:B0W44_04475, cst:CLOST_0588, fhw:RN87_08070, fnt:HMPREF0405_01864, fhw:RN87_05150, fpei:C4N17_05575, oih:OB1493, fne:FSDG_01797, loki:Lokiarch_40350, fhw:RN87_00665, fhw:RN87_00575, hhm:BN341_18130, fhw:RN87_05140, fnc:HMPREF0946_00039, elm:ELI_0642, fhw:RN87_08630, tsm:ASU32_13775, fhw:RN87_01410, fhw:RN87_10675, amyt:AMYT_0392, fhw:RN87_04620, fhw:RN87_05250, apv:Apar_0977, fhw:RN87_00530, fhw:RN87_05160, fhw:RN87_05155, fhw:RN87_10965, rbn:RBXJA2T_00395